Calvin-Benson-Bassham cycle

Organism: Calotropis gigantea
Source: CgiganteaCyc enzyme list, placed on PMN pathways by enzyme name (computationally predicted pathway/genome database)

Identifier: CALVIN-PWY
Synonyms: photosynthetic dark reactions; photosynthetic CO2 fixation; reductive pentose phosphate pathway; Calvin cycle; photosynthesis - dark reaction; carbon fixation; Calvin-Benson cycle
Pathway class: Autotrophic CO2 Fixation; Sugar Biosynthesis
Part of: oxygenic photosynthesis
Evidence in the reference record: computational

Summary (from the reference record of this pathway):
General Information: Rubisco (ribulose bisphosphate carboxylase/oxygenase) is a bifunctional enzyme that catalyzes both the carboxylation and oxygenation of D-ribulose-1,5-bisphosphate (RuBP). The carboxylation process is generally known as CO2 fixation (this pathway) whereas the oxygenation process is known as photorespiration (photorespiration). This pathway is the only pathway in plants that can catalyze the net fixation of CO2. Indeed, globally through the action of the metabolic process, three molecules CO2 are combined along with one Pi into a three-carbon sugar phosphate (D-glyceraldehyde 3-phosphate and glycerone phosphate, which interconvert and are also known as triose-P). This cycle occurs in the stroma of the chloroplasts. It is composed of 13 reactions catalyzed by 11 enzymes. The pathway has three distinct phases: (i) one of the major steps of the pathway is the carboxylation of RuBP by Rubisco into two molecules of 3-phospho-D-glycerate; (ii) the reduction of 3-phospho-D-glycerate into triose-P; and (iii) the regeneration of the primary acceptor RuBP. As a result, it takes three turns of the cycle to generate one net molecule of triose-P. This triose-P can have several fates: it can be used (i) to generate more RuBP (five turns of the cycle will generate an additional RuBP molecule if triose-P is reinvested); (ii) to produce starch in the chloroplast (see starch biosynthesis); (iii) to produce sucrose (see PWYQT-4428); or (iv) to be converted into 3-phospho-D-glycerate, thereby generating ATP and reductant [NAD(P)H] (Note: the latter two conversions occur in the cytosol and require triose-P to be exported from the chloroplast via the phosphate translocator in exchange from Pi from the cytosol). The Calvin cycle has many regulatory points of control, some of which are reviewed in. Three factors will be noted here that determine the rate of cycling of the pathway: (i) the rate of utilization of triose-P for the synthesis of carbohydrates and other compounds, (ii) light by way of the electron transport at the level of the redox regulation by the thioredoxin system, the modulation of enzymatic activity by NADPH and ATP, and changes in stromal pH and Mg2+; and (iii) the regulation of Rubisco by CO2 (of which the regulation by CPDQT-10 is an element; see CA1P biosynthesis).

Reactions in order:
1. glycerone phosphate + D-glyceraldehyde 3-phosphate <=> β-D-fructofuranose 1,6-bisphosphate (EC 4.1.2.13; F16ALDOLASE-RXN)
   enzyme: fructose-bisphosphate aldolase, encoded by CAL_G005740, CAL_G003460, CAL_G000011, CAL_G001281, CAL_G010057
   follows step 9
2. β-D-fructofuranose 1,6-bisphosphate + H2O => β-D-fructofuranose 6-phosphate + phosphate (EC 3.1.3.11; F16BDEPHOS-RXN; location: periplasm (sensu Gram-negative Bacteria), cytosol)
   enzyme: fructose-1,6-bisphosphatase, encoded by CAL_G012389, CAL_G013838, CAL_G000395, CAL_G000394
3. β-D-fructofuranose 6-phosphate + D-glyceraldehyde 3-phosphate <=> D-erythrose 4-phosphate + D-xylulose 5-phosphate (EC 2.2.1.1; 2TRANSKETO-RXN)
   enzyme: transketolase, encoded by CAL_G006369, CAL_G015389
4. D-xylulose 5-phosphate <=> D-ribulose 5-phosphate (EC 5.1.3.1; RIBULP3EPIM-RXN)
   enzyme: ribulose-phosphate 3-epimerase, encoded by CAL_G009685, CAL_G010278
   follows step 12
5. D-ribulose 5-phosphate + ATP => H+ + D-ribulose-1,5-bisphosphate + ADP (EC 2.7.1.19; PHOSPHORIBULOKINASE-RXN)
   no enzyme is linked to this step in the database
   follows step 13
6. D-ribulose-1,5-bisphosphate + CO2 + H2O => 2 3-phospho-D-glycerate + 2 H+ (EC 4.1.1.39; RIBULOSE-BISPHOSPHATE-CARBOXYLASE-RXN)
   enzyme: ribulose bisphosphate carboxylase, encoded by CAL_G016066, CAL_G008283, CAL_G005882, CAL_G016561, CAL_G019245, CAL_G016557, CAL_G014037
7. 3-phospho-D-glycerate + ATP <=> 3-phospho-D-glyceroyl phosphate + ADP (EC 2.7.2.3; PHOSGLYPHOS-RXN)
   enzyme: phosphoglycerate kinase, encoded by CAL_G006108, CAL_G000117, CAL_G006109
8. 3-phospho-D-glyceroyl phosphate + NADPH + H+ => D-glyceraldehyde 3-phosphate + phosphate + NADP+ (EC 1.2.1.13; 1.2.1.13-RXN)
   enzyme: glyceraldehyde-3-phosphate dehydrogenase, encoded by CAL_G004084, CAL_G010421, CAL_G017603, CAL_G008188, CAL_G010254, CAL_G010420, CAL_G006117
9. D-glyceraldehyde 3-phosphate <=> glycerone phosphate (EC 5.3.1.1; TRIOSEPISOMERIZATION-RXN)
   enzyme: triose-phosphate isomerase, encoded by CAL_G003005, CAL_G006345, CAL_G012795
10. D-sedoheptulose 1,7-bisphosphate <=> glycerone phosphate + D-erythrose 4-phosphate (EC 4.1.2.13; SEDOBISALDOL-RXN)
   no enzyme is linked to this step in the database
11. H2O + D-sedoheptulose 1,7-bisphosphate => D-sedoheptulose 7-phosphate + phosphate (EC 3.1.3.37; SEDOHEPTULOSE-BISPHOSPHATASE-RXN)
   enzyme: sedoheptulose bisphosphatase, encoded by CAL_G002356
12. D-sedoheptulose 7-phosphate + D-glyceraldehyde 3-phosphate <=> D-ribose 5-phosphate + D-xylulose 5-phosphate (EC 2.2.1.1; 1TRANSKETO-RXN)
   enzyme: transketolase, encoded by CAL_G006369, CAL_G015389
13. D-ribose 5-phosphate <=> D-ribulose 5-phosphate (EC 5.3.1.6; RIB5PISOM-RXN)
   enzyme: ribose-5-phosphate isomerase, encoded by CAL_G019005, CAL_G016151, CAL_G004362

Genes (37): CAL_G005740, CAL_G003460, CAL_G000011, CAL_G001281, CAL_G010057, CAL_G012389, CAL_G013838, CAL_G000395, CAL_G000394, CAL_G006369, CAL_G015389, CAL_G009685, CAL_G010278, CAL_G016066, CAL_G008283, CAL_G005882, CAL_G016561, CAL_G019245, CAL_G016557, CAL_G014037, CAL_G006108, CAL_G000117, CAL_G006109, CAL_G004084, CAL_G010421, CAL_G017603, CAL_G008188, CAL_G010254, CAL_G010420, CAL_G006117, CAL_G003005, CAL_G006345, CAL_G012795, CAL_G002356, CAL_G019005, CAL_G016151, CAL_G004362
